Steroid biosynthesis - Pteropus vampyrus (large flying fox)
KEGG pathway pvp00100
Organism: Pteropus vampyrus (large flying fox) (Eukaryotes > Animals > Mammals > Chiroptera)
Genes are placed on KEGG's reference pathway by orthology. The organism may not use every step.
Class: Metabolism > Lipid metabolism

Cholesterol biosynthesis, FPP => cholesterol (module M00101, complete in this genome):
(1) trans,trans-Farnesyl diphosphate => Presqualene diphosphate. 2 trans,trans-Farnesyl diphosphate <=> Diphosphate + Presqualene diphosphate (R00702, EC 2.5.1.21). Catalysed by farnesyl-diphosphate farnesyltransferase: FDFT1 (105291574).
(2) Presqualene diphosphate => Squalene. Presqualene diphosphate + NADPH + H+ <=> Diphosphate + Squalene + NADP+ (R02872, EC 2.5.1.21). Catalysed by farnesyl-diphosphate farnesyltransferase: FDFT1.
(3) Squalene => (S)-2,3-Epoxysqualene. Squalene + Oxygen + [Reduced NADPH---hemoprotein reductase] <=> (S)-2,3-Epoxysqualene + [Oxidized NADPH---hemoprotein reductase] + H2O (R02874, EC 1.14.14.17). Catalysed by squalene monooxygenase: SQLE (105292551).
(4) (S)-2,3-Epoxysqualene <=> Lanosterol (R03199, EC 5.4.99.7). Catalysed by lanosterol synthase: LSS (105308829).
(5) Lanosterol => 4,4-Dimethyl-5alpha-cholesta-8,14,24-trien-3beta-ol. Lanosterol + 3 [Reduced NADPH---hemoprotein reductase] + 3 Oxygen <=> 4,4-Dimethyl-5alpha-cholesta-8,14,24-trien-3beta-ol + Formate + 3 [Oxidized NADPH---hemoprotein reductase] + 4 H2O (R05640, EC 1.14.14.154). Catalysed by sterol 14alpha-demethylase: 105294534.
(6) 4,4-Dimethyl-5alpha-cholesta-8,14,24-trien-3beta-ol => 14-Demethyllanosterol. 14-Demethyllanosterol + NADP+ <=> 4,4-Dimethyl-5alpha-cholesta-8,14,24-trien-3beta-ol + NADPH + H+ (R05639, EC 1.3.1.70). Catalysed by Delta14-sterol reductase: TM7SF2 (105297878); Delta14-sterol reductase (lamin-B receptor): LBR (105292614).
(7) 14-Demethyllanosterol => 4alpha-Methylzymosterol-4-carboxylate. 14-Demethyllanosterol + 6 Ferrocytochrome b5 + 3 Oxygen + 6 H+ <=> 4alpha-Methylzymosterol-4-carboxylate + 6 Ferricytochrome b5 + 4 H2O (R07509, EC 1.14.18.9). Catalysed by methylsterol monooxygenase: MSMO1 (105294493).
(8) 4alpha-Methylzymosterol-4-carboxylate => 3-Keto-4-methylzymosterol. 4alpha-Methylzymosterol-4-carboxylate + NADP+ <=> 3-Keto-4-methylzymosterol + NADPH + H+ + CO2 (R07494, EC 1.1.1.170). Catalysed by sterol-4alpha-carboxylate 3-dehydrogenase (decarboxylating): NSDHL (105308815).
(9) 3-Keto-4-methylzymosterol => 4alpha-Methylzymosterol. 3-Keto-4-methylzymosterol + NADPH + H+ <=> 4alpha-Methylzymosterol + NADP+ (R07495, EC 1.1.1.270). Catalysed by 17beta-estradiol 17-dehydrogenase / 3beta-hydroxysteroid 3-dehydrogenase: HSD17B7 (105303413).
(10) 4alpha-Methylzymosterol => 4alpha-Carboxy-5alpha-cholesta-8,24-dien-3beta-ol. 4alpha-Methylzymosterol + 6 Ferrocytochrome b5 + 3 Oxygen + 6 H+ <=> 4alpha-Carboxy-5alpha-cholesta-8,24-dien-3beta-ol + 6 Ferricytochrome b5 + 4 H2O (R12403, EC 1.14.18.9). Catalysed by methylsterol monooxygenase: MSMO1.
(11) 4alpha-Carboxy-5alpha-cholesta-8,24-dien-3beta-ol => Zymosterone. 4alpha-Carboxy-5alpha-cholesta-8,24-dien-3beta-ol + NADP+ <=> Zymosterone + NADPH + H+ + CO2 (R12404, EC 1.1.1.170). Catalysed by sterol-4alpha-carboxylate 3-dehydrogenase (decarboxylating): NSDHL.
(12) Zymosterone => Zymosterol. Zymosterone + NADPH + H+ <=> Zymosterol + NADP+ (R12405, EC 1.1.1.270). Catalysed by 17beta-estradiol 17-dehydrogenase / 3beta-hydroxysteroid 3-dehydrogenase: HSD17B7.
(13) Zymosterol <=> 5alpha-Cholest-8-en-3beta-ol. Zymosterol + NADPH + H+ <=> 5alpha-Cholest-8-en-3beta-ol + NADP+ (R07498, EC 1.3.1.72). Catalysed by Delta24-sterol reductase: DHCR24 (105298949).
(14) 5alpha-Cholest-8-en-3beta-ol => Lathosterol. Lathosterol <=> 5alpha-Cholest-8-en-3beta-ol (R03353, EC 5.3.3.5). Catalysed by cholestenol Delta-isomerase: EBP (105310017).
(15) Lathosterol => 7-Dehydrocholesterol. Lathosterol + 2 Ferrocytochrome b5 + Oxygen + 2 H+ <=> 7-Dehydrocholesterol + 2 Ferricytochrome b5 + 2 H2O (R07215, EC 1.14.19.20). Catalysed by Delta7-sterol 5-desaturase: SC5D (105307909).
(16) 7-Dehydrocholesterol => Cholesterol. Cholesterol + NAD+ <=> 7-Dehydrocholesterol + NADH + H+ (R01451, EC 1.3.1.21). Catalysed by 7-dehydrocholesterol reductase: DHCR7 (105299505). Alternatively: Cholesterol + NADP+ <=> 7-Dehydrocholesterol + NADPH + H+ (R01456, EC 1.3.1.21). Catalysed by 7-dehydrocholesterol reductase: DHCR7.

Cholecalciferol biosynthesis (module M00103, complete in this genome):
(1) 7-Dehydrocholesterol => Vitamin D3. 7-Dehydrocholesterol + hn <=> Vitamin D3 (R03311). Non-enzymatic.
(2) Vitamin D3 => Calcidiol. Calcidiol + [Oxidized NADPH---hemoprotein reductase] + H2O <=> Vitamin D3 + [Reduced NADPH---hemoprotein reductase] + Oxygen (R03611, EC 1.14.14.24). Catalysed by vitamin D 25-hydroxylase: 105301484.
(3) Calcidiol => Calcitriol. Calcidiol + 2 Reduced adrenal ferredoxin + 2 H+ + Oxygen <=> Calcitriol + Oxidized adrenal ferredoxin + H2O (R03610, EC 1.14.15.18). Catalysed by calcidiol 1-monooxygenase (25-hydroxyvitamin D3 1alpha-hydroxylase): 105307396.

Further reactions:
Obtusifoliol => 4alpha-Methyl-5alpha-ergosta-8,14,24(28)-trien-3beta-ol. Obtusifoliol + 3 [Reduced NADPH---hemoprotein reductase] + 3 Oxygen <=> 4alpha-Methyl-5alpha-ergosta-8,14,24(28)-trien-3beta-ol + Formate + 3 [Oxidized NADPH---hemoprotein reductase] + 4 H2O (R05731, EC 1.14.14.154). Catalysed by sterol 14alpha-demethylase: 105294534.
4alpha-Methyl-5alpha-ergosta-8,14,24(28)-trien-3beta-ol => 4alpha-Methylfecosterol. 4alpha-Methyl-5alpha-ergosta-8,14,24(28)-trien-3beta-ol + NADPH + H+ <=> 4alpha-Methylfecosterol + NADP+ (R07483, EC 1.3.1.70). Catalysed by Delta14-sterol reductase: TM7SF2.
4alpha-Methylfecosterol <=> 24-Methylenelophenol (R07484, EC 5.3.3.5). Catalysed by cholestenol Delta-isomerase: EBP.
Delta7-Avenasterol => 5-Dehydroavenasterol. Delta7-Avenasterol + 2 Ferrocytochrome b5 + Oxygen + 2 H+ <=> 5-Dehydroavenasterol + 2 Ferricytochrome b5 + 2 H2O (R07486, EC 1.14.19.20). Catalysed by Delta7-sterol 5-desaturase: SC5D.
5-Dehydroavenasterol <=> Isofucosterol (R07487, EC 1.3.1.21). Catalysed by 7-dehydrocholesterol reductase: DHCR7.
Isofucosterol => beta-Sitosterol. Isofucosterol + NADPH + H+ <=> beta-Sitosterol + NADP+ (R07488, EC 1.3.1.-). Catalysed by Delta24-sterol reductase: DHCR24.
Episterol => 5-Dehydroepisterol. Episterol + 2 Ferrocytochrome b5 + Oxygen + 2 H+ <=> 5-Dehydroepisterol + 2 Ferricytochrome b5 + 2 H2O (R07491, EC 1.14.19.20). Catalysed by Delta7-sterol 5-desaturase: SC5D.
5-Dehydroepisterol <=> 24-Methylenecholesterol (R07492, EC 1.3.1.21). Catalysed by 7-dehydrocholesterol reductase: DHCR7.
24-Methylenecholesterol => Campesterol. 24-Methylenecholesterol + NADPH + H+ <=> Campesterol + NADP+ (R07493, EC 1.3.1.-). Catalysed by Delta24-sterol reductase: DHCR24.
Episterol => 5,7,24(28)-Ergostatrienol. Episterol + 2 Ferrocytochrome b5 + Oxygen + 2 H+ <=> 5,7,24(28)-Ergostatrienol + 2 Ferricytochrome b5 + 2 H2O (R07505). Catalysed by Delta7-sterol 5-desaturase: SC5D.
24-Methylenecholesterol => 24-epi-Campesterol. 24-Methylenecholesterol + NADPH + H+ <=> 24-epi-Campesterol + NADP+ (R11096, EC 1.3.1.-). Catalysed by Delta24-sterol reductase: DHCR24.
Lanosterol <=> 24,25-Dihydrolanosterol. Lanosterol + NADPH + H+ <=> 24,25-Dihydrolanosterol + NADP+ (R03689, EC 1.3.1.72). Catalysed by Delta24-sterol reductase: DHCR24.
Lanosterol => 4,4-Dimethyl-5alpha-cholesta-8,14,24-trien-3beta-ol. Lanosterol + 6 Reduced ferredoxin + 6 H+ + 3 Oxygen <=> 4,4-Dimethyl-5alpha-cholesta-8,14,24-trien-3beta-ol + Formate + 6 Oxidized ferredoxin + 4 H2O (R12323, EC 1.14.15.36). Catalysed by sterol 14alpha-demethylase: 105294534.
14-Demethyllanosterol <=> 4,4-Dimethyl-5alpha-cholesta-8-en-3beta-ol. 14-Demethyllanosterol + NADPH + H+ <=> 4,4-Dimethyl-5alpha-cholesta-8-en-3beta-ol + NADP+ (R07499, EC 1.3.1.72). Catalysed by Delta24-sterol reductase: DHCR24.
Zymosterol <=> 5alpha-Cholesta-7,24-dien-3beta-ol (R04804, EC 5.3.3.5). Catalysed by cholestenol Delta-isomerase: EBP.
7-Dehydrodesmosterol <=> 7-Dehydrocholesterol. 7-Dehydrodesmosterol + NADPH + H+ <=> 7-Dehydrocholesterol + NADP+ (R07507, EC 1.3.1.72). Catalysed by Delta24-sterol reductase: DHCR24.
Lathosterol <=> 5alpha-Cholesta-7,24-dien-3beta-ol. Lathosterol + NADP+ <=> 5alpha-Cholesta-7,24-dien-3beta-ol + NADPH + H+ (R05703, EC 1.3.1.72). Catalysed by Delta24-sterol reductase: DHCR24.
Cholesterol <=> Desmosterol. Cholesterol + NADP+ <=> Desmosterol + H+ + NADPH (R01457, EC 1.3.1.72). Catalysed by Delta24-sterol reductase: DHCR24.
Cholesterol <=> Cholesterol ester. Acyl-CoA + Cholesterol <=> CoA + Cholesterol ester (R01461, EC 2.3.1.26). Catalysed by sterol O-acyltransferase: SOAT1 (105292844), SOAT2 (105302667).
Cholesterol ester => Cholesterol. Cholesterol ester + H2O <=> Cholesterol + Fatty acid (R01462, EC 3.1.1.13). Catalysed by lysosomal acid lipase/cholesteryl ester hydrolase: LIPA (105293102); bile salt-stimulated lipase: CEL (105298650).
Calcidiol => Secalciferol. Calcidiol + 2 Reduced adrenal ferredoxin + 2 H+ + Oxygen <=> Secalciferol + 2 Oxidized adrenal ferredoxin + H2O (R09516, EC 1.14.15.16). Catalysed by vitamin D3 24-hydroxylase: 105296033.
Calcitriol => Calcitetrol. Calcitriol + 2 Reduced adrenal ferredoxin + 2 H+ + Oxygen <=> Calcitetrol + 2 Oxidized adrenal ferredoxin + H2O (R09515, EC 1.14.15.16). Catalysed by vitamin D3 24-hydroxylase: 105296033.

Modules complete in this genome:
Cholecalciferol biosynthesis (M00103)
Cholesterol biosynthesis, FPP => cholesterol (M00101)
